Organism: Boechera stricta
Source: PlantRegMap (part 1 of 2)
Method: promoter motif matches that lie in conserved elements or pass the FunTFBS conservation filter

Targets with a functional binding site (FunTFBS) (541):
Bostr.0124s0066, Bostr.0124s0126, Bostr.0556s0091, Bostr.0556s0118, Bostr.0556s0119, Bostr.0556s0122, Bostr.0556s0125, Bostr.0556s0169, Bostr.0556s0260, Bostr.0556s0261, Bostr.0556s0320, Bostr.0556s0327, Bostr.0556s0414, Bostr.0556s0422, Bostr.0556s0585, Bostr.0556s0777, Bostr.0556s0791, Bostr.0556s0792, Bostr.0568s0023, Bostr.0568s0024, Bostr.0568s0036, Bostr.0568s0045, Bostr.0568s0139, Bostr.0568s0141, Bostr.0568s0179,
Bostr.0568s0238, Bostr.0568s0239, Bostr.0568s0265, Bostr.0568s0291, Bostr.0568s0320, Bostr.0568s0333, Bostr.0568s0475, Bostr.0568s0477, Bostr.0568s0478, Bostr.0568s0513, Bostr.0597s0015, Bostr.0597s0111, Bostr.0597s0114, Bostr.0597s0171, Bostr.0597s0176, Bostr.0697s0054, Bostr.0697s0059, Bostr.0697s0118, Bostr.10040s0029, Bostr.10040s0205, Bostr.10040s0249, Bostr.10040s0299, Bostr.10064s0013, Bostr.10089s0005, Bostr.10199s0061,
Bostr.10199s0077, Bostr.10199s0088, Bostr.10199s0128, Bostr.10273s0013, Bostr.10273s0118, Bostr.10273s0178, Bostr.10273s0179, Bostr.10273s0216, Bostr.10273s0231, Bostr.10273s0248, Bostr.10273s0293, Bostr.10273s0400, Bostr.10273s0424, Bostr.10273s0431, Bostr.10273s0459, Bostr.10273s0462, Bostr.1040s0086, Bostr.10689s0037, Bostr.10689s0064, Bostr.10689s0096, Bostr.10689s0097, Bostr.10689s0112, Bostr.11774s0005, Bostr.11793s0003, Bostr.11793s0004,
Bostr.11793s0103, Bostr.12302s0007, Bostr.12302s0147, Bostr.12645s0039, Bostr.12659s0010, Bostr.12659s0020, Bostr.12659s0034, Bostr.12659s0125, Bostr.12659s0201, Bostr.12659s0202, Bostr.12659s0219, Bostr.12659s0284, Bostr.12659s0373, Bostr.12659s0374, Bostr.13083s0047, Bostr.13129s0021, Bostr.13129s0050, Bostr.13129s0062, Bostr.13129s0172, Bostr.13129s0173, Bostr.13129s0339, Bostr.13129s0353, Bostr.13129s0362, Bostr.13129s0363, Bostr.13129s0369,
Bostr.13129s0403, Bostr.13129s0404, Bostr.13129s0413, Bostr.13129s0414, Bostr.13129s0425, Bostr.13129s0444, Bostr.13129s0445, Bostr.13129s0448, Bostr.13129s0483, Bostr.13158s0089, Bostr.13158s0178, Bostr.13158s0217, Bostr.13158s0241, Bostr.13158s0282, Bostr.13175s0014, Bostr.13175s0015, Bostr.13175s0035, Bostr.13553s0003, Bostr.13671s0043, Bostr.13671s0052, Bostr.13671s0055, Bostr.13671s0071, Bostr.13671s0331, Bostr.13671s0368, Bostr.13671s0387,
Bostr.14547s0016, Bostr.1460s0029, Bostr.1460s0031, Bostr.1460s0088, Bostr.1460s0172, Bostr.1460s0194, Bostr.15654s0062, Bostr.15697s0175, Bostr.15697s0179, Bostr.15697s0218, Bostr.15697s0229, Bostr.15697s0398, Bostr.15774s0002, Bostr.15774s0051, Bostr.15774s0069, Bostr.15774s0126, Bostr.15774s0157, Bostr.15774s0166, Bostr.15774s0167, Bostr.15774s0173, Bostr.15774s0183, Bostr.15774s0225, Bostr.15774s0253, Bostr.15774s0254, Bostr.15774s0284,
Bostr.17016s0013, Bostr.17584s0010, Bostr.1774s0016, Bostr.18351s0027, Bostr.18351s0034, Bostr.18351s0073, Bostr.18351s0074, Bostr.18351s0162, Bostr.18351s0245, Bostr.18351s0248, Bostr.18351s0253, Bostr.18351s0331, Bostr.18351s0333, Bostr.18473s0046, Bostr.18473s0060, Bostr.18473s0061, Bostr.18473s0075, Bostr.18473s0104, Bostr.18473s0195, Bostr.18473s0260, Bostr.18473s0279, Bostr.19046s0013, Bostr.19046s0035, Bostr.19424s0065, Bostr.19424s0122,
Bostr.19424s0139, Bostr.19424s0186, Bostr.19424s0219, Bostr.19424s0220, Bostr.19424s0255, Bostr.19424s0363, Bostr.19424s0567, Bostr.19424s0687, Bostr.19424s0688, Bostr.19424s0697, Bostr.19424s0725, Bostr.19424s0776, Bostr.19424s0808, Bostr.19424s0957, Bostr.19424s0973, Bostr.19424s0990, Bostr.19424s0991, Bostr.19424s1076, Bostr.19424s1077, Bostr.19424s1116, Bostr.19424s1124, Bostr.19424s1132, Bostr.19424s1133, Bostr.20055s0096, Bostr.20055s0103,
Bostr.20129s0001, Bostr.20129s0015, Bostr.20129s0120, Bostr.20129s0160, Bostr.20129s0184, Bostr.20129s0191, Bostr.20129s0224, Bostr.20129s0240, Bostr.20129s0395, Bostr.20129s0446, Bostr.20129s0495, Bostr.20129s0533, Bostr.20129s0535, Bostr.20129s0538, Bostr.20129s0541, Bostr.20505s0015, Bostr.20505s0016, Bostr.20505s0027, Bostr.20505s0099, Bostr.20903s0009, Bostr.20903s0010, Bostr.20903s0062, Bostr.20903s0101, Bostr.20903s0166, Bostr.20903s0168,
Bostr.2128s0084, Bostr.2128s0132, Bostr.2128s0157, Bostr.2128s0166, Bostr.2199s0015, Bostr.22157s0009, Bostr.22157s0027, Bostr.22157s0106, Bostr.22157s0118, Bostr.22252s0105, Bostr.22252s0189, Bostr.22252s0198, Bostr.22252s0210, Bostr.22252s0328, Bostr.22252s0329, Bostr.23794s0062, Bostr.23794s0072, Bostr.23794s0183, Bostr.23794s0206, Bostr.23794s0218, Bostr.23794s0266, Bostr.23794s0313, Bostr.23794s0319, Bostr.23794s0352, Bostr.23794s0353,
Bostr.23794s0487, Bostr.23794s0500, Bostr.23794s0502, Bostr.23794s0592, Bostr.23794s0733, Bostr.23794s0734, Bostr.2392s0058, Bostr.2392s0060, Bostr.24399s0014, Bostr.24399s0038, Bostr.24513s0004, Bostr.24513s0031, Bostr.24513s0046, Bostr.24513s0069, Bostr.24513s0086, Bostr.24513s0112, Bostr.24513s0132, Bostr.24513s0153, Bostr.24513s0167, Bostr.24513s0174, Bostr.24513s0180, Bostr.24513s0224, Bostr.24561s0001, Bostr.25219s0061, Bostr.25219s0062,
Bostr.25219s0069, Bostr.25219s0071, Bostr.25219s0226, Bostr.25219s0254, Bostr.25219s0276, Bostr.25219s0299, Bostr.25219s0303, Bostr.25219s0336, Bostr.25219s0337, Bostr.25219s0373, Bostr.25219s0380, Bostr.25219s0413, Bostr.25219s0487, Bostr.25219s0514, Bostr.25219s0515, Bostr.25219s0527, Bostr.25219s0542, Bostr.25463s0091, Bostr.25463s0149, Bostr.25463s0156, Bostr.25542s0084, Bostr.25542s0160, Bostr.25542s0203, Bostr.2570s0003, Bostr.2570s0004,
Bostr.2570s0095, Bostr.2570s0123, Bostr.2570s0147, Bostr.2570s0184, Bostr.2570s0188, Bostr.2570s0201, Bostr.2570s0220, Bostr.2570s0231, Bostr.2570s0268, Bostr.25993s0006, Bostr.25993s0030, Bostr.25993s0144, Bostr.25993s0145, Bostr.25993s0154, Bostr.25993s0233, Bostr.25993s0234, Bostr.25993s0243, Bostr.25993s0461, Bostr.25993s0506, Bostr.25993s0565, Bostr.25993s0566, Bostr.25993s0601, Bostr.2618s0027, Bostr.26326s0005, Bostr.26326s0126,
Bostr.2647s0002, Bostr.26527s0045, Bostr.26527s0097, Bostr.26527s0205, Bostr.26527s0277, Bostr.26527s0302, Bostr.26527s0345, Bostr.26527s0363, Bostr.26527s0391, Bostr.26527s0471, Bostr.26675s0004, Bostr.26675s0035, Bostr.26675s0070, Bostr.26675s0122, Bostr.26675s0124, Bostr.26675s0154, Bostr.26675s0338, Bostr.26675s0400, Bostr.26833s0005, Bostr.26833s0015, Bostr.26833s0132, Bostr.26833s0133, Bostr.26833s0141, Bostr.26833s0153, Bostr.26833s0260,
Bostr.26833s0284, Bostr.26833s0285, Bostr.26833s0338, Bostr.26833s0344, Bostr.26833s0353, Bostr.26833s0383, Bostr.26833s0399, Bostr.26833s0406, Bostr.26833s0427, Bostr.26833s0428, Bostr.26833s0498, Bostr.26833s0509, Bostr.26833s0590, Bostr.26833s0649, Bostr.26833s0650, Bostr.26833s0720, Bostr.26833s0743, Bostr.26833s0891, Bostr.26833s0909, Bostr.26959s0151, Bostr.26959s0186, Bostr.26959s0232, Bostr.26959s0320, Bostr.27895s0151, Bostr.27895s0155,
Bostr.27895s0169, Bostr.27895s0172, Bostr.27991s0013, Bostr.27991s0047, Bostr.27991s0076, Bostr.27991s0160, Bostr.27991s0211, Bostr.28625s0075, Bostr.2902s0022, Bostr.2902s0028, Bostr.2902s0233, Bostr.2902s0257, Bostr.2902s0287, Bostr.2902s0290, Bostr.2902s0336, Bostr.2902s0352, Bostr.29223s0110, Bostr.29223s0112, Bostr.29223s0175, Bostr.29344s0006, Bostr.29505s0024, Bostr.29514s0002, Bostr.29514s0048, Bostr.29827s0051, Bostr.29827s0064,
Bostr.29827s0264, Bostr.29827s0268, Bostr.29827s0274, Bostr.29827s0287, Bostr.2983s0034, Bostr.2983s0077, Bostr.2983s0129, Bostr.2983s0137, Bostr.2983s0170, Bostr.2983s0181, Bostr.30057s0082, Bostr.30057s0085, Bostr.30275s0062, Bostr.30275s0085, Bostr.30275s0162, Bostr.30275s0290, Bostr.30275s0291, Bostr.30275s0321, Bostr.30275s0322, Bostr.30275s0337, Bostr.30275s0346, Bostr.30275s0348, Bostr.30275s0481, Bostr.3148s0084, Bostr.3148s0124,
Bostr.3148s0166, Bostr.3288s0039, Bostr.3288s0052, Bostr.3288s0053, Bostr.3288s0073, Bostr.3288s0082, Bostr.3288s0083, Bostr.3288s0138, Bostr.3288s0184, Bostr.3359s0030, Bostr.3359s0095, Bostr.3359s0096, Bostr.3359s0106, Bostr.3359s0114, Bostr.3640s0016, Bostr.3640s0040, Bostr.3640s0056, Bostr.3640s0166, Bostr.3751s0006, Bostr.3751s0011, Bostr.5022s0036, Bostr.5022s0053, Bostr.5022s0057, Bostr.5022s0058, Bostr.5022s0108,
Bostr.5325s0047, Bostr.5763s0054, Bostr.6251s0045, Bostr.6251s0075, Bostr.6251s0103, Bostr.6251s0130, Bostr.6251s0145, Bostr.6251s0161, Bostr.6758s0024, Bostr.6758s0047, Bostr.6864s0006, Bostr.6864s0007, Bostr.6864s0115, Bostr.6864s0138, Bostr.6864s0229, Bostr.7128s0015, Bostr.7128s0044, Bostr.7128s0130, Bostr.7128s0138, Bostr.7128s0160, Bostr.7128s0164, Bostr.7128s0231, Bostr.7128s0264, Bostr.7128s0265, Bostr.7128s0270,
Bostr.7128s0277, Bostr.7128s0278, Bostr.7128s0406, Bostr.7128s0440, Bostr.7128s0457, Bostr.7128s0477, Bostr.7128s0552, Bostr.7128s0606, Bostr.7128s0607, Bostr.7128s0634, Bostr.7128s0663, Bostr.7200s0043, Bostr.7200s0045, Bostr.7200s0046, Bostr.7365s0015, Bostr.7365s0031, Bostr.7867s0029, Bostr.7867s0199, Bostr.7867s0232, Bostr.7867s0251, Bostr.7867s0290, Bostr.7867s0418, Bostr.7867s0470, Bostr.7867s0516, Bostr.7867s0517,
Bostr.7867s0564, Bostr.7867s0571, Bostr.7867s0653, Bostr.7867s0696, Bostr.7867s0741, Bostr.7867s0787, Bostr.7867s0799, Bostr.7867s0800, Bostr.7867s0844, Bostr.7867s0866, Bostr.7867s0925, Bostr.7867s0927, Bostr.7867s0956, Bostr.7867s0973, Bostr.7867s1141, Bostr.7867s1198, Bostr.7867s1237, Bostr.7867s1251, Bostr.7867s1272, Bostr.7867s1278, Bostr.7867s1283, Bostr.7867s1299, Bostr.7867s1330, Bostr.7867s1334, Bostr.7867s1351,
Bostr.7867s1525, Bostr.7867s1538, Bostr.7867s1597, Bostr.7903s0007, Bostr.7903s0026, Bostr.7903s0044, Bostr.7903s0049, Bostr.7903s0063, Bostr.7903s0141, Bostr.8705s0015, Bostr.8819s0001, Bostr.8819s0069, Bostr.8819s0098, Bostr.8819s0099, Bostr.9345s0008, Bostr.9638s0033

Targets with a motif in a conserved element (1258):
Bostr.0124s0013, Bostr.0124s0014, Bostr.0124s0019, Bostr.0124s0038, Bostr.0124s0052, Bostr.0124s0059, Bostr.0124s0081, Bostr.0124s0085, Bostr.0124s0086, Bostr.0124s0138, Bostr.0124s0167, Bostr.0124s0172, Bostr.0124s0173, Bostr.0124s0174, Bostr.0124s0177, Bostr.0124s0179, Bostr.0124s0181, Bostr.0556s0017, Bostr.0556s0066, Bostr.0556s0067, Bostr.0556s0078, Bostr.0556s0094, Bostr.0556s0182, Bostr.0556s0252, Bostr.0556s0258,
Bostr.0556s0328, Bostr.0556s0330, Bostr.0556s0331, Bostr.0556s0376, Bostr.0556s0399, Bostr.0556s0451, Bostr.0556s0478, Bostr.0556s0498, Bostr.0556s0523, Bostr.0556s0626, Bostr.0556s0704, Bostr.0556s0705, Bostr.0556s0718, Bostr.0556s0729, Bostr.0556s0776, Bostr.0568s0003, Bostr.0568s0006, Bostr.0568s0015, Bostr.0568s0066, Bostr.0568s0068, Bostr.0568s0107, Bostr.0568s0144, Bostr.0568s0149, Bostr.0568s0154, Bostr.0568s0166,
Bostr.0568s0168, Bostr.0568s0171, Bostr.0568s0183, Bostr.0568s0190, Bostr.0568s0216, Bostr.0568s0254, Bostr.0568s0260, Bostr.0568s0262, Bostr.0568s0263, Bostr.0568s0274, Bostr.0568s0280, Bostr.0568s0322, Bostr.0568s0328, Bostr.0568s0334, Bostr.0568s0364, Bostr.0568s0373, Bostr.0568s0397, Bostr.0568s0443, Bostr.0568s0460, Bostr.0568s0463, Bostr.0568s0470, Bostr.0568s0473, Bostr.0568s0496, Bostr.0568s0501, Bostr.0568s0509,
Bostr.0568s0510, Bostr.0568s0521, Bostr.0568s0526, Bostr.0568s0531, Bostr.0597s0043, Bostr.0597s0062, Bostr.0597s0078, Bostr.0597s0098, Bostr.0597s0100, Bostr.0597s0103, Bostr.0597s0122, Bostr.0597s0164, Bostr.0597s0175, Bostr.0697s0010, Bostr.0697s0021, Bostr.0697s0082, Bostr.0697s0086, Bostr.0697s0105, Bostr.0697s0114, Bostr.0697s0120, Bostr.0697s0133, Bostr.0697s0152, Bostr.0697s0153, Bostr.0697s0154, Bostr.0899s0002,
Bostr.10040s0012, Bostr.10040s0013, Bostr.10040s0100, Bostr.10040s0101, Bostr.10040s0110, Bostr.10040s0155, Bostr.10040s0179, Bostr.10040s0196, Bostr.10040s0212, Bostr.10040s0213, Bostr.10040s0218, Bostr.10040s0241, Bostr.10040s0284, Bostr.10040s0297, Bostr.10040s0298, Bostr.10058s0037, Bostr.10064s0046, Bostr.10064s0047, Bostr.10064s0075, Bostr.10199s0059, Bostr.10199s0078, Bostr.10199s0118, Bostr.10199s0140, Bostr.10273s0046, Bostr.10273s0050,
Bostr.10273s0073, Bostr.10273s0105, Bostr.10273s0106, Bostr.10273s0148, Bostr.10273s0154, Bostr.10273s0163, Bostr.10273s0186, Bostr.10273s0215, Bostr.10273s0218, Bostr.10273s0224, Bostr.10273s0225, Bostr.10273s0245, Bostr.10273s0252, Bostr.10273s0292, Bostr.10273s0323, Bostr.10273s0343, Bostr.10273s0360, Bostr.10273s0396, Bostr.10273s0434, Bostr.10689s0007, Bostr.10689s0042, Bostr.10689s0061, Bostr.10689s0078, Bostr.10689s0119, Bostr.10689s0120,
Bostr.10689s0130, Bostr.11568s0012, Bostr.11793s0001, Bostr.11793s0022, Bostr.11793s0023, Bostr.11793s0030, Bostr.11793s0032, Bostr.11793s0036, Bostr.11793s0037, Bostr.11793s0043, Bostr.11793s0061, Bostr.11793s0127, Bostr.12302s0004, Bostr.12302s0030, Bostr.12302s0083, Bostr.12302s0102, Bostr.12302s0104, Bostr.12302s0124, Bostr.12302s0129, Bostr.12302s0141, Bostr.12302s0159, Bostr.12302s0164, Bostr.12645s0001, Bostr.12645s0002, Bostr.12645s0004,
Bostr.12659s0029, Bostr.12659s0083, Bostr.12659s0094, Bostr.12659s0100, Bostr.12659s0120, Bostr.12659s0127, Bostr.12659s0151, Bostr.12659s0190, Bostr.12659s0204, Bostr.12659s0295, Bostr.12659s0302, Bostr.12659s0312, Bostr.12659s0348, Bostr.12659s0367, Bostr.12659s0384, Bostr.12659s0413, Bostr.12659s0421, Bostr.12659s0422, Bostr.12722s0002, Bostr.12722s0030, Bostr.12722s0036, Bostr.13083s0023, Bostr.13129s0055, Bostr.13129s0100, Bostr.13129s0127,
Bostr.13129s0148, Bostr.13129s0154, Bostr.13129s0155, Bostr.13129s0161, Bostr.13129s0197, Bostr.13129s0229, Bostr.13129s0230, Bostr.13129s0250, Bostr.13129s0255, Bostr.13129s0317, Bostr.13129s0343, Bostr.13129s0374, Bostr.13129s0396, Bostr.13129s0410, Bostr.13129s0418, Bostr.13129s0419, Bostr.13129s0472, Bostr.13129s0482, Bostr.13129s0497, Bostr.13129s0509, Bostr.13158s0021, Bostr.13158s0022, Bostr.13158s0064, Bostr.13158s0066, Bostr.13158s0073,
Bostr.13158s0084, Bostr.13158s0106, Bostr.13158s0118, Bostr.13158s0140, Bostr.13158s0182, Bostr.13158s0184, Bostr.13158s0223, Bostr.13158s0272, Bostr.13158s0280, Bostr.13158s0285, Bostr.13158s0289, Bostr.13158s0290, Bostr.13158s0294, Bostr.13158s0313, Bostr.13158s0319, Bostr.13158s0350, Bostr.13158s0353, Bostr.13158s0354, Bostr.13158s0359, Bostr.13175s0016, Bostr.13175s0021, Bostr.13175s0029, Bostr.13175s0051, Bostr.13175s0054, Bostr.13175s0100,
Bostr.13208s0005, Bostr.13208s0039, Bostr.13208s0046, Bostr.13208s0047, Bostr.13218s0001, Bostr.13404s0004, Bostr.13404s0056, Bostr.13671s0001, Bostr.13671s0048, Bostr.13671s0050, Bostr.13671s0075, Bostr.13671s0078, Bostr.13671s0100, Bostr.13671s0104, Bostr.13671s0148, Bostr.13671s0149, Bostr.13671s0177, Bostr.13671s0203, Bostr.13671s0208, Bostr.13671s0243, Bostr.13671s0244, Bostr.13671s0257, Bostr.13671s0258, Bostr.13671s0291, Bostr.13671s0306,
Bostr.13671s0370, Bostr.13671s0446, Bostr.13671s0456, Bostr.13671s0458, Bostr.13671s0465, Bostr.14419s0061, Bostr.14419s0062, Bostr.14419s0066, Bostr.14419s0070, Bostr.1460s0021, Bostr.1460s0069, Bostr.1460s0070, Bostr.1460s0094, Bostr.1460s0113, Bostr.1460s0134, Bostr.1460s0135, Bostr.1460s0142, Bostr.1460s0188, Bostr.1460s0189, Bostr.1460s0192, Bostr.14866s0003, Bostr.14881s0003, Bostr.15654s0046, Bostr.15697s0057, Bostr.15697s0063,
Bostr.15697s0065, Bostr.15697s0068, Bostr.15697s0072, Bostr.15697s0082, Bostr.15697s0085, Bostr.15697s0122, Bostr.15697s0162, Bostr.15697s0199, Bostr.15697s0200, Bostr.15697s0224, Bostr.15697s0236, Bostr.15697s0288, Bostr.15697s0345, Bostr.15697s0375, Bostr.15697s0382, Bostr.15697s0424, Bostr.15697s0455, Bostr.15774s0039, Bostr.15774s0059, Bostr.15774s0102, Bostr.15774s0182, Bostr.15774s0223, Bostr.15774s0233, Bostr.15774s0245, Bostr.15774s0256,
Bostr.15860s0005, Bostr.16335s0050, Bostr.16335s0073, Bostr.16335s0074, Bostr.17016s0016, Bostr.1774s0017, Bostr.1774s0032, Bostr.18351s0012, Bostr.18351s0061, Bostr.18351s0203, Bostr.18351s0254, Bostr.18351s0257, Bostr.18351s0276, Bostr.18351s0277, Bostr.18351s0282, Bostr.18351s0401, Bostr.18351s0422, Bostr.18351s0423, Bostr.18351s0439, Bostr.18473s0012, Bostr.18473s0031, Bostr.18473s0032, Bostr.18473s0051, Bostr.18473s0084, Bostr.18473s0087,
Bostr.18473s0090, Bostr.18473s0094, Bostr.18473s0101, Bostr.18473s0114, Bostr.18473s0129, Bostr.18473s0142, Bostr.18473s0151, Bostr.18473s0166, Bostr.18473s0168, Bostr.18473s0238, Bostr.18473s0254, Bostr.18473s0270, Bostr.18473s0284, Bostr.18473s0347, Bostr.18473s0348, Bostr.18473s0354, Bostr.18473s0357, Bostr.19046s0026, Bostr.19046s0043, Bostr.19046s0044, Bostr.19046s0058, Bostr.19046s0068, Bostr.19046s0072, Bostr.19046s0073, Bostr.19046s0084

Regulon: Bostr.19424s0625 targets
